One subsystem of 2211183.3 (emmamglass/ProbioticsAndWomensHealth), a genome-scale metabolic model of Evtepia gabavorous: 9 reactions and 10 genes.
The model file names no subsystems; reactions are grouped by the subsystem or pathway that their identifiers have in BiGG, VMH, KEGG or MetaCyc, so a group may be only a fragment of its pathway.
The model names genes by KEGG entries, such as hsd:SD1D_0426. These are probably homologs, not this organism's own genes.

1. Fructose-Bisphosphate Aldolase, Putative, EC 4.1.2.13
   Glycerone-phosphate + Glyceraldehyde3-phosphate <-> D-fructose-1,6-bisphosphate  (cytosol)
   Genes: hsd:SD1D_0426

2. Phosphofructokinase, EC 2.7.1.11
   ATP + D-fructose-6-phosphate <-> ADP + H+ + D-fructose-1,6-bisphosphate  (cytosol)
   Genes: ibu:IB211_01812

3. rxn07849, EC 1.2.99.5
   Formylmethanofuran + H2O <-> Methanofuran + Formate  (cytosol)
   Genes: mhi:Mhar_0798

4. Formate dehydrogenase (NADP+), EC 1.17.1.10, 1.2.1.43
   NADP + Formate -> NADPH + CO2  (cytosol)
   Genes: dhy:DESAM_23223 or dov:DSCO28_50930 or dal:Dalk_0215

5. 5,10-methylenetetrahydromethanopterin:glycine hydroxymethyltransferase, EC 2.1.2.-, 2.1.2.1
   H4MPT + L-Serine <-> 5,10-Methylenetetrahydromethanopterin + H2O + Glycine  (cytosol)
   Genes: fpla:A4U99_10235

6. D-Arabino-Hex-3-Ulose-6-Phosphate Isomerase, EC 5.3.1.27
   D-arabino-6-Phospho-hex-3-ulose <-> D-fructose-6-phosphate  (cytosol)
   Genes: afu:AF_1796

7. RXN-2962, EC 1.-.-.-, 1.1.1.284
   S-(Hydroxymethyl)glutathione + NAD <-> S-Formylglutathione + NADH + H+  (cytosol)
   Genes: actn:L083_3613

8. L-glutamate:coenzyme F420-0 ligase (GDP-forming), EC 6.3.2.31
   10-[(2S,3S,4R)-5-{[(1S)-1-carboxylatoethyl phosphonato]oxy}-2,3,4-trihydroxypentyl]-8-hydroxy- 2,4-dioxo-2H,3H,4H,10H-pyrimido[4,5-b]quinolin-3-ide + L-Glutamate + GTP -> Coenzyme F420-1 + Phosphate + GDP + H+  (cytosol)
   Genes: metz:METMT2_1045

9. L-glutamate:coenzyme F420-1 ligase (GDP-forming), EC 6.3.2.34
   Coenzyme F420-1 + L-Glutamate + GTP -> Coenzyme F420 + Phosphate + GDP + H+  (cytosol)
   Genes: metz:METMT2_1045

Subsystem: Methane metabolism